Organism: Zea mays Oh43
Source: MaizeGDB_E2P2_Oh43 E2P2 pathway table (computationally predicted pathway/genome database)

Reaction steps:
1. α-D-glucose 6-phosphate <=> β-D-fructofuranose 6-phosphate (EC 5.3.1.9)
   enzyme: glucose-6-phosphate isomerase, encoded by Zm00039ab059740, Zm00039ab101370, Zm00039ab322150
2. β-D-fructofuranose 6-phosphate <=> D-mannopyranose 6-phosphate (EC 5.3.1.8)
   enzyme: mannose-6-phosphate isomerase, encoded by Zm00039ab126600, Zm00039ab169270, Zm00039ab234690, Zm00039ab342160
3. D-mannopyranose 6-phosphate => α-D-mannose 1-phosphate (EC 5.4.2.8)
   enzyme: phosphomannomutase, encoded by Zm00039ab066150, Zm00039ab312420, Zm00039ab315150
4. H+ + α-D-mannose 1-phosphate + GTP => GDP-α-D-mannose + diphosphate (EC 2.7.7.13)
   enzyme: mannose-1-phosphate guanylyltransferase, encoded by Zm00039ab007500, Zm00039ab012360, Zm00039ab149520, Zm00039ab244370, Zm00039ab375670, Zm00039ab408560

Genes (16): Zm00039ab059740, Zm00039ab101370, Zm00039ab322150, Zm00039ab126600, Zm00039ab169270, Zm00039ab234690, Zm00039ab342160, Zm00039ab066150, Zm00039ab312420, Zm00039ab315150, Zm00039ab007500, Zm00039ab012360, Zm00039ab149520, Zm00039ab244370, Zm00039ab375670, Zm00039ab408560

This is the pathway GDP-mannose biosynthesis

Identifier: PWY-5659
Pathway class: GDP-sugar Biosynthesis
Linked pathways: GDP-α-D-mannose -> GDP-L-fucose biosynthesis I (from GDP-D-mannose)
Evidence in the reference record: experimental

Summary (from the reference record of this pathway):
General Information: Most of the carbon fixed by higher plants is used in the the synthesis of the cell wall. In addition, smaller amounts are also incorporated into a variety of glycosylated molecules, such as glycoproteins, proteoglycans and glycolipids. The enzymes involved in the synthesis of these molecules are known as glycosyltransferases, which utilize nucleoside 5'-diphospho-sugars (also known as or NTP-sugars, sugar nucleotides or nucleotide sugars) as donor substrates. Two of the major points of synthesis of NTP-sugars are the synthesis of UDP-D-glucose and GDP-α-D-mannose, from which most other NTP-sugars are derived. GDP-α-D-mannose is synthesized from α-D-mannose 1-phosphate and GTP by a GDP-mannose pyrophosphorylase. GDP-mannose is a precursor for a number of other GDP-sugars including GDP-L-fucose and GDP-β-L-galactose, the latter being involved in ascorbic acid (vitamin C) biosynthesis (see L-ascorbate biosynthesis I (L-galactose pathway)). Furthermore, GDP-mannose is important for the addition of mannose residues to cell wall molecules [PMID 11226227], as well as a precursor of GDP-fucose (see GDP-L-fucose biosynthesis I (from GDP-D-mannose)), which is used to add fucose residues [PMID 10373113, 11226227].
